A KEGG organism pathway
Organism: Pseudomonas thivervalensis (Prokaryotes > Bacteria > other Gammaproteobacteria > Pseudomonas)
Derived from the reference map by orthology, which does not show that the pathway is active here.
Only part of this genome's gene assignments is listed here.

## Reactions
2-Deoxy-5-keto-D-gluconic acid => 2-Deoxy-5-keto-D-gluconic acid 6-phosphate. 2-Deoxy-5-keto-D-gluconic acid + ATP <=> 2-Deoxy-5-keto-D-gluconic acid 6-phosphate + ADP (R05661, EC 2.7.1.92). Catalysed by 5-dehydro-2-deoxygluconokinase: iolC (CE140_02210).
3-Oxopropanoate => Acetyl-CoA. 3-Oxopropanoate + CoA + NAD+ <=> Acetyl-CoA + CO2 + NADH + H+ (R00705, EC 1.2.1.18, 1.2.1.27). Catalysed by malonate-semialdehyde dehydrogenase (acetylating) / methylmalonate-semialdehyde dehydrogenase: mmsA (CE140_02225), mmsA (CE140_16065), mmsA (CE140_16115).
3-Oxopropanoate => Acetyl-CoA. 3-Oxopropanoate + CoA + NADP+ <=> Acetyl-CoA + CO2 + NADPH + H+ (R00706, EC 1.2.1.18). Catalysed by malonate-semialdehyde dehydrogenase (acetylating) / methylmalonate-semialdehyde dehydrogenase: mmsA.
Glycerone phosphate => D-Glyceraldehyde 3-phosphate. D-Glyceraldehyde 3-phosphate <=> Glycerone phosphate (R01015, EC 5.3.1.1). Catalysed by triosephosphate isomerase (TIM): CE140_15570.

The pathway described above: Inositol phosphate metabolism - Pseudomonas thivervalensis
KEGG pathway pthv00562
Class: Metabolism > Carbohydrate metabolism
